Clusters of the STRING functional association network
Organism: Methanosarcina barkeri MS

Mixed, incl. LarA-like, N-terminal, and Aldo/keto reductase family: AKB53058.1, AKB53247.1, AKB53278.1, AKB53279.1, AKB53280.1, AKB53321.1, AKB53526.1, AKB53527.1, AKB54047.1, AKB54048.1, AKB54049.1, AKB54609.1, AKB54611.1, AKB54769.1, AKB54770.1, AKB54771.1, AKB54787.1, AKB55296.1
Mixed, incl. LarA-like, N-terminal, and Ketone catabolic process: AKB53058.1, AKB53279.1, AKB53280.1, AKB53321.1, AKB53526.1, AKB53527.1, AKB54047.1, AKB54048.1, AKB54049.1, AKB54787.1, AKB55296.1
LarA-like, N-terminal, and Ketone catabolic process: AKB53058.1, AKB54047.1, AKB54048.1, AKB54049.1, AKB54787.1, AKB55296.1
RIO kinase, and Large family of predicted nucleotide-binding domains: AKB53668.1, AKB53669.1, AKB53853.1, AKB54188.1, AKB55665.1
Aldo/keto reductase family, and Rubrerythrin: AKB53247.1, AKB53278.1, AKB54609.1, AKB54611.1, AKB54769.1
Mixed, incl. Flavodoxin, and 4Fe-4S dicluster domain: AKB53264.1, AKB53265.1, AKB53266.1, AKB53267.1, AKB53268.1, AKB53269.1, AKB53271.1, AKB53272.1, AKB53273.1, AKB53274.1, AKB53275.1, AKB53276.1, AKB53277.1
Mixed, incl. Benzoate degradation, and Dienelactone hydrolase family: AKB53269.1, AKB53273.1, AKB53274.1, AKB53275.1, AKB53276.1, AKB53277.1
Flavodoxin, and 4Fe-4S dicluster domain: AKB53264.1, AKB53265.1, AKB53266.1, AKB53267.1, AKB53268.1
Mixed, incl. Protein of unknown function DUF116, and Domain of unknown function DUF362: AKB54372.1, AKB55683.1, AKB55832.1, AKB55833.1, AKB56088.1, AKB56089.1, AKB56090.1
Mixed, incl. Queuosine metabolic process, and PHP-associated: AKB53286.1, AKB53305.1, AKB53306.1, AKB53565.1, AKB53734.1, AKB53810.1, AKB54000.1, AKB54001.1, AKB54039.1, AKB54697.1, AKB54766.1, AKB54767.1, AKB55002.1, AKB55003.1, AKB55018.1, AKB55019.1, AKB55118.1, AKB55120.1, AKB55186.1, AKB55204.1, AKB55876.1, AKB55877.1, AKB55988.1, AKB56215.1, AKB56251.1, AKB56252.1
Mostly uncharacterized, incl. EamA domain, and Fermentation: AKB53286.1, AKB53305.1, AKB53306.1, AKB53734.1, AKB53810.1, AKB54000.1, AKB54001.1, AKB54039.1, AKB54766.1, AKB54767.1, AKB55002.1, AKB55003.1, AKB55118.1, AKB55120.1, AKB55204.1, AKB55988.1, AKB56215.1, AKB56251.1, AKB56252.1
Mostly uncharacterized, incl. EamA domain, and Sulfite exporter TauE/SafE: AKB53286.1, AKB53305.1, AKB53306.1, AKB53734.1, AKB53810.1, AKB54000.1, AKB54001.1, AKB54039.1, AKB54766.1, AKB54767.1, AKB55118.1, AKB55120.1, AKB56215.1
Mixed, incl. EamA domain, and Peptidase M24: AKB54766.1, AKB54767.1, AKB55118.1, AKB55120.1, AKB56215.1
Mixed, incl. Fermentation, and Restriction endonuclease: AKB55002.1, AKB55003.1, AKB55204.1, AKB55988.1, AKB56251.1, AKB56252.1
Queuosine metabolic process, and PHP-associated: AKB53565.1, AKB54697.1, AKB55018.1, AKB55019.1, AKB55186.1, AKB55876.1, AKB55877.1
Mixed, incl. Ribonuclease H-like superfamily, and Methyltransferase domain 25: AKB53157.1, AKB53394.1, AKB53395.1, AKB53517.1, AKB53518.1, AKB53611.1, AKB53682.1, AKB53683.1, AKB53707.1, AKB54081.1, AKB54082.1, AKB54089.1, AKB54093.1, AKB54295.1, AKB54374.1, AKB54469.1, AKB54481.1, AKB54482.1, AKB54483.1, AKB54484.1, AKB54488.1, AKB54737.1, AKB54738.1, AKB54780.1, AKB54809.1, AKB54981.1, AKB55016.1, AKB55017.1, AKB55394.1, AKB55466.1, AKB55561.1, AKB55614.1, AKB55615.1, AKB55616.1, AKB55650.1, AKB55654.1, AKB55904.1, AKB55959.1, AKB55960.1, AKB55964.1, AKB56012.1, AKB56013.1, AKB56080.1, AKB56081.1, AKB56082.1, AKB56085.1, AKB56086.1, AKB56087.1
Mixed, incl. Methyltransferase domain 25, and Ribonuclease H-like superfamily: AKB53157.1, AKB53394.1, AKB53395.1, AKB53517.1, AKB53518.1, AKB53611.1, AKB53682.1, AKB53683.1, AKB53707.1, AKB54089.1, AKB54093.1, AKB54295.1, AKB54374.1, AKB54469.1, AKB54481.1, AKB54482.1, AKB54483.1, AKB54484.1, AKB54488.1, AKB54737.1, AKB54738.1, AKB54780.1, AKB54809.1, AKB54981.1, AKB55016.1, AKB55017.1, AKB55394.1, AKB55466.1, AKB55561.1, AKB55650.1, AKB55654.1, AKB55904.1, AKB55959.1, AKB55960.1, AKB55964.1, AKB56012.1, AKB56013.1, AKB56080.1, AKB56081.1, AKB56082.1, AKB56085.1, AKB56086.1, AKB56087.1
Mixed, incl. Methyltransferase domain 25, and Ribonuclease H-like superfamily: AKB53157.1, AKB53394.1, AKB53395.1, AKB53517.1, AKB53518.1, AKB53611.1, AKB53682.1, AKB53683.1, AKB53707.1, AKB54089.1, AKB54093.1, AKB54295.1, AKB54374.1, AKB54469.1, AKB54737.1, AKB54738.1, AKB54780.1, AKB54809.1, AKB54981.1, AKB55016.1, AKB55017.1, AKB55394.1, AKB55466.1, AKB55561.1, AKB55650.1, AKB55654.1, AKB55904.1, AKB55959.1, AKB55960.1, AKB55964.1, AKB56012.1, AKB56013.1, AKB56080.1, AKB56081.1, AKB56082.1, AKB56085.1, AKB56086.1, AKB56087.1
Mixed, incl. Methyltransferase domain 25, and Dimerisation domain: AKB53157.1, AKB53517.1, AKB53518.1, AKB53682.1, AKB53683.1, AKB53707.1, AKB54089.1, AKB54093.1, AKB54374.1, AKB55466.1, AKB55904.1, AKB55959.1, AKB56080.1, AKB56081.1, AKB56082.1, AKB56085.1, AKB56086.1, AKB56087.1
Mixed, incl. Methyltransferase domain 25, and Dimerisation domain: AKB53682.1, AKB53683.1, AKB53707.1, AKB54089.1, AKB54093.1, AKB54374.1, AKB55466.1, AKB55904.1, AKB56080.1, AKB56081.1, AKB56082.1
Mixed, incl. Ribosomal RNA adenine dimethylase, and Organic radical-activating enzymes: AKB55466.1, AKB55904.1, AKB56080.1, AKB56081.1, AKB56082.1
Transcription, DNA-templated, and AMP-binding, conserved site: AKB53115.1, rpoN, rpoK, tfb, AKB53503.1, rpoH, AKB53883.1, AKB53884.1, AKB53885.1, rpoA2, AKB54392.1, AKB54521.1, AKB54537.1, AKB54788.1, rpoP, AKB55490.1, rpoD, AKB55666.1, AKB55686.1, tfe, rpoL, tbp, tbp-2
Mixed, incl. Alkylhydroperoxidase AhpD core, and Queuosine metabolic process: AKB53157.1, AKB55959.1, AKB56085.1, AKB56086.1, AKB56087.1
Mixed, incl. Ribonuclease H-like superfamily, and Calcium ion binding: AKB53394.1, AKB53395.1, AKB53611.1, AKB54295.1, AKB54469.1, AKB54737.1, AKB54738.1, AKB54780.1, AKB54809.1, AKB54981.1, AKB55394.1, AKB55561.1, AKB55650.1, AKB55654.1, AKB55960.1, AKB55964.1, AKB56012.1, AKB56013.1
Mostly uncharacterized, incl. Putative Fe-S cluster, and 4Fe-4S dicluster domain: AKB53394.1, AKB53395.1, AKB54295.1, AKB54737.1, AKB54738.1, AKB54981.1, AKB55394.1, AKB55561.1, AKB55650.1, AKB55654.1, AKB55960.1, AKB55964.1
Mixed, incl. Putative Fe-S cluster, and DDE transposase sub-family: AKB54737.1, AKB54981.1, AKB55654.1, AKB55960.1, AKB55964.1
Transcription, DNA-templated: AKB53115.1, rpoN, rpoK, tfb, AKB53503.1, rpoH, AKB53883.1, AKB53884.1, AKB53885.1, rpoA2, AKB54788.1, rpoP, rpoD, AKB55666.1, tfe, rpoL, tbp, tbp-2
RNA polymerase: AKB53115.1, rpoN, rpoK, rpoH, AKB53883.1, AKB53884.1, AKB53885.1, rpoA2, rpoP, rpoD, AKB55666.1, rpoL, tbp-2
Mixed, incl. O-methyltransferase COMT-type, and DDE transposase sub-family: AKB54481.1, AKB54482.1, AKB54483.1, AKB54484.1, AKB54488.1
RNA polymerase: AKB53115.1, rpoN, rpoK, rpoH, rpoP, rpoD, AKB55666.1, rpoL
Mixed, incl. Protoglobin, and RNA ligase activity: AKB53087.1, AKB53348.1, rtcB, AKB53480.1, AKB54341.1, AKB54376.1, AKB54803.1, AKB54804.1, AKB54805.1, AKB54806.1, AKB55075.1, AKB55076.1, AKB55180.1, AKB55181.1, AKB55508.1, hppA, AKB55878.1
Mixed, incl. RNA ligase activity, and Organic radical-activating enzymes: AKB53348.1, rtcB, AKB53480.1, AKB54341.1, AKB54376.1, AKB55508.1, AKB55878.1
Mixed, incl. Protoglobin, and Methyltransferase domain: AKB53087.1, AKB54803.1, AKB54804.1, AKB54805.1, AKB54806.1, hppA
Mostly uncharacterized, incl. TTHA1013/TTHA0281-like, and Rubredoxin, iron-binding site: AKB54212.1, AKB54213.1, AKB54820.1, AKB54821.1, AKB54822.1, AKB54823.1, AKB54824.1, AKB55517.1, AKB55518.1, AKB55519.1, AKB55520.1, AKB55892.1, AKB56001.1, AKB56479.1, AKB56480.1, AKB56481.1
Mixed, incl. Glyoxalase/Bleomycin resistance protein/Dihydroxybiphenyl dioxygenase, and DDE transposase sub-family: AKB54820.1, AKB54821.1, AKB54822.1, AKB54823.1, AKB54824.1
Mixed, incl. TTHA1013/TTHA0281-like, and Rubredoxin, iron-binding site: AKB54212.1, AKB54213.1, AKB55892.1, AKB56001.1, AKB56479.1, AKB56480.1, AKB56481.1
Mixed, incl. GNAT domain, and Pentapeptide repeats (8 copies): AKB53393.1, AKB53407.1, AKB53418.1, AKB53419.1, AKB53453.1, lysS, AKB53561.1, AKB53678.1, AKB53679.1, AKB53825.1, AKB53992.1, AKB54162.1, AKB54240.1, AKB54241.1, AKB54293.1, AKB54294.1, AKB54302.1, AKB54366.1, AKB54367.1, AKB54435.1, AKB54462.1, AKB54508.1, AKB54509.1, AKB54632.1, AKB54635.1, AKB54636.1, AKB54691.1, AKB54710.1, AKB54778.1, AKB54877.1, AKB54924.1, AKB54925.1, AKB54926.1, AKB54990.1, AKB55049.1, AKB55233.1, AKB55234.1, AKB55235.1, AKB55236.1, AKB55502.1, AKB55629.1, AKB55636.1, AKB55651.1, AKB55678.1, AKB55679.1, AKB55703.1, mntP, AKB55732.1, AKB55813.1, AKB55919.1, AKB55930.1, AKB56380.1, AKB56441.1, AKB56442.1
Mixed, incl. GNAT domain, and Putative cyclase: AKB53393.1, AKB53418.1, AKB53419.1, AKB53561.1, AKB53678.1, AKB53679.1, AKB53825.1, AKB54240.1, AKB54241.1, AKB54293.1, AKB54294.1, AKB54366.1, AKB54367.1, AKB54462.1, AKB54508.1, AKB54509.1, AKB54632.1, AKB54691.1, AKB54710.1, AKB54778.1, AKB54924.1, AKB54925.1, AKB54926.1, AKB54990.1, AKB55049.1, AKB55502.1, AKB55651.1, AKB55678.1, AKB55679.1, AKB55703.1, mntP, AKB55813.1, AKB55930.1, AKB56380.1, AKB56441.1, AKB56442.1
Mixed, incl. GNAT domain, and Beta-lactamase/transpeptidase-like: AKB53418.1, AKB53419.1, AKB53561.1, AKB53678.1, AKB53825.1, AKB54240.1, AKB54241.1, AKB54293.1, AKB54294.1, AKB54508.1, AKB54509.1, AKB54710.1, AKB54778.1, AKB55049.1, AKB55651.1, AKB55813.1, AKB55930.1, AKB56380.1, AKB56441.1, AKB56442.1
Mixed, incl. Beta-lactamase/transpeptidase-like, and DNA-binding HTH domain, TetR-type: AKB53561.1, AKB54240.1, AKB54241.1, AKB54508.1, AKB54509.1, AKB55049.1, AKB55930.1, AKB56380.1, AKB56441.1, AKB56442.1
